A KEGG organism pathway
Organism: Fluviibacter phosphoraccumulans (Prokaryotes > Bacteria > Betaproteobacteria > Fluviibacter)
Genes are placed on KEGG's reference pathway by orthology. The organism may not use every step.
Only part of this genome's gene assignments is listed here.

Genes:
* dnaK (SHINM1_004570): molecular chaperone DnaK [K04043]
* cpn60 (SHINM1_017650): 60 kDa chaperonin [K04077; EC 5.6.1.7]
* htpG (SHINM1_011590): molecular chaperone HtpG [K04079]
* SHINM1_0t00040: tRNA Met [K14230]
* SHINM1_0t00050: tRNA Met [K14230]
* SHINM1_0t00090: tRNA Met [K14230]

Name of this pathway: Integrated stress response (ISR) signaling pathway - Fluviibacter phosphoraccumulans
KEGG pathway fpho04156
Class: Cellular Processes > Cell growth and death
